LSP1
Organism: Homo sapiens
Evidence: text mining, prediction, high-throughput screens or automatic expansion of pathway diagrams; not curated as such by hand
Identifier: P33241
Protein name: Lymphocyte-specific protein 1

Text-mined or predicted regulation:
PRKDC (DNA-dependent protein kinase catalytic subunit) acts on LSP1 [NetworKIN; PMID 17570479]
RPS6KA1 (Ribosomal protein S6 kinase alpha-1) acts on LSP1 [NetworKIN; PMID 17570479]
TP53 (Cellular tumor antigen p53) induces transcription of LSP1 [ExTRI; PMID 14712210]
Transcription factors without a cited paper, each regulates transcription of LSP1: BCL11A, EBF1, NFKB1, TCF12 [ENCODE-proximal]; BHLHE22 [ARACNe-GTEx, ReMap, DoRothEA confidence C]; CEBPA, MYC [RegNetwork, TRED, DoRothEA confidence D]; CTCF, EGR1, ETS1, FOS, HNF4A, ZNF263 [PAZAR, DoRothEA confidence D]; DUX4, KLF9, RARA [ReMap, DoRothEA confidence D]; EP300 [ENCODE-distal]; ESR1 [ARACNe-GTEx, PAZAR, DoRothEA confidence D]; PAX5 [ENCODE-proximal, ReMap, DoRothEA confidence D]; TFAP2C [HOCOMOCO, PAZAR, DoRothEA confidence C]
Phosphorylation at Ser204 by PRKDC [KEA; PMID 17570479]
Phosphorylation at Ser252 by RPS6KA1 [KEA; PMID 17570479]